Atrazine degradation - Mycolicibacterium thermoresistibile
KEGG pathway mthn00791
Organism: Mycolicibacterium thermoresistibile (Prokaryotes > Bacteria > Actinomycetota > Mycolicibacterium)
Genes are placed on KEGG's reference pathway by orthology. The organism may not use every step.
Class: Metabolism > Xenobiotics biodegradation and metabolism

[Reactions]
  Urea => CO2. Urea + H2O <=> CO2 + 2 Ammonia (R00131, EC 3.5.1.5). Catalysed by urease subunit alpha: ureC (4412656_02266); urease subunit beta: ureB (4412656_02265); urease subunit gamma: ureA (4412656_02264).
  Urea => Urea-1-carboxylate. ATP + Urea + HCO3- <=> ADP + Orthophosphate + Urea-1-carboxylate (R00774, EC 6.3.4.6). Catalysed by urea/guanidine carboxylase: accA1_1 (4412656_02193).
  Urea-1-carboxylate => CO2. Urea-1-carboxylate + H2O <=> 2 CO2 + 2 Ammonia (R00005, EC 3.5.1.54). Catalysed by allophanate hydrolase: gatA_2 (4412656_02192).
  Urea => HCO3-. Urea + 2 H2O <=> HCO3- + 2 Ammonia (R13420, EC 3.5.1.5). Catalysed by urease subunit alpha: ureC; urease subunit beta: ureB; urease subunit gamma: ureA.
  ATP + Guanidine + HCO3- <=> ADP + Orthophosphate + Carboxyguanidine (R13626, EC 6.3.4.26). Catalysed by urea/guanidine carboxylase: accA1_1.
  Carboxyguanidine + H2O <=> Urea-1-carboxylate + Ammonia (R13628, EC 3.5.1.140). Catalysed by carboxyguanidine deiminase: 4412656_02195; carboxyguanidine deiminase: 4412656_02194.

[Compounds on the reference map, across all species]
CO2; Urea; HCO3-; Urea-1-carboxylate; Cyanamide; Atrazine; Hydroxyatrazine; N-Isopropylammelide; Cyanuric acid; Biuret; Deisopropylatrazine; Deisopropylhydroxyatrazine; N-Ethylammelide; Deethylatrazine; Deisopropyldeethylatrazine; Ammeline; Ammelide; 2-Chloro-4-hydroxy-6-amino-1,3,5-triazine; Melamine; Cyromazine; N-Cyclopropylammeline; N-Cyclopropylammelide; 1-Carboxybiuret; Urea-1,3-dicarboxylate
